2754045.3 (emmamglass/ProbioticsAndWomensHealth): Aminobenzoate degradation
Organism: Aeromicrobium phoceense
9 reactions and 13 genes.
The model file names no subsystems; reactions are grouped by the subsystem or pathway that their identifiers have in BiGG, VMH, KEGG or MetaCyc, so a group may be only a fragment of its pathway.
The model names genes by KEGG entries, such as vei:Veis_0353. These are probably homologs, not this organism's own genes.

reaction | equation | compartment | EC | gene rule | PMID
Acylamide aminohydrolase | Benzamide + H2O => Benzoate + NH3 | cytosol | 3.5.1.4 | vei:Veis_0353 or aer:AERYTH_00925 or gta:BCM27_03525 or lagg:B0E33_10030 or cet:B8281_12680 | -
Nitrile aminohydrolase | Cyanobenzene + 2 H2O <=> NH3 + Benzoate | cytosol | 3.5.5.1 | swi:Swit_2469 | -
Benzoyl phosphate phosphohydrolase | Benzoyl phosphate + H2O => Phosphate + H+ + Benzoate | cytosol | 3.6.1.7 | mprt:ET475_11340 | -
rxn07627 | Thiobenzamide + NADPH + O2 + H+ <=> Thiobenzamide S-oxide + H2O + NADP | cytosol | 1.14.13.- | aeb:C6I20_11005 or muz:H4N58_04800 | -
rxn07628 | Thiobenzamide S-oxide + NADPH + O2 + H+ <=> Thiobenzamide S,S-dioxide + H2O + NADP | cytosol | 1.14.13.- | aeb:C6I20_11005 or muz:H4N58_04800 | -
nitrosobenzene:NADP+ oxidoreductase | Nitrobenzol + NADPH + H+ <=> Nitrosobenzene + H2O + NADP | cytosol | 1.7.1.- | ag:AAK26512 | -
hydroxylaminobenzene:NADP+ oxidoreductase | NADPH + H+ + Nitrosobenzene <=> N-Hydroxyarylamine + NADP | cytosol | 1.7.1.- | ag:AAK26512 | -
(S)-2-Hydroxy-2-Phenylacetate:Acceptor 2-Oxidoreductase | (S)-Mandelate + FMN <=> Benzoylformate + FMNH2 | cytosol | 1.1.99.31 | bhm:D558_0941 | -
vanillin:NAD oxidoreductase | Vanillin + H2O + NAD <=> Vanillate + NADH + 2 H+ | cytosol | 1.2.1.67 | phr:C6569_00880 or pstg:E8M01_18255 | -